MapMan bin: Cell wall organisation > cell wall proteins > expansin activities > beta-like-class expansin
Species: Elaeis guineensis
Database: MapMan bin assignment (PLAZA 5.0)
Identifier: 21.4.2.4
Parent bin: Cell wall organisation > cell wall proteins > expansin activities

Genes assigned to this bin (2):
- p5.00_sc00002_p0152
- p5.00_sc00023_p0216
